A KEGG organism pathway
Organism: Acetobacter senegalensis (Prokaryotes > Bacteria > Alphaproteobacteria > Acetobacter)
The steps and any description are KEGG's general ones. This genome's genes are matched to them by orthology.

## Reaction sequence 1
(1) D-Glucose 1-phosphate => dTDP-glucose. dTTP + D-Glucose 1-phosphate <=> Diphosphate + dTDP-glucose (R02328, EC 2.7.7.24). Catalysed by glucose-1-phosphate thymidylyltransferase: rmlA (ASN_1736).
(2) dTDP-glucose => dTDP-4-oxo-6-deoxy-D-glucose. dTDP-glucose <=> dTDP-4-oxo-6-deoxy-D-glucose + H2O (R06513, EC 4.2.1.46). Catalysed by dTDP-glucose 4,6-dehydratase: rmlB (ASN_1737).
(3) dTDP-4-oxo-6-deoxy-D-glucose <=> dTDP-4-dehydro-beta-L-rhamnose (R06514, EC 5.1.3.13). Catalysed by dTDP-4-dehydrorhamnose 3,5-epimerase: rfbC (ASN_1735).
(4) dTDP-4-dehydro-beta-L-rhamnose => dTDP-L-rhamnose. dTDP-L-rhamnose + NADP+ <=> dTDP-4-dehydro-beta-L-rhamnose + NADPH + H+ (R02777, EC 1.1.1.133). Catalysed by dTDP-4-dehydrorhamnose reductase: rfbD (ASN_1734).

## Further reactions
* UDP-glucose => UDP-glucuronate. UDP-glucose + H2O + 2 NAD+ <=> UDP-glucuronate + 2 NADH + 2 H+ (R00286, EC 1.1.1.22). Catalysed by UDPglucose 6-dehydrogenase: ugd (ASN_2919).
* D-Mannose 1-phosphate <=> GDP-mannose. GTP + D-Mannose 1-phosphate <=> Diphosphate + GDP-mannose (R00885, EC 2.7.7.13). Catalysed by mannose-1-phosphate guanylyltransferase / mannose-6-phosphate isomerase: manC (ASN_3034).
* D-Glucose 1-phosphate <=> UDP-glucose. UTP + D-Glucose 1-phosphate <=> Diphosphate + UDP-glucose (R00289, EC 2.7.7.9). Catalysed by UTP--glucose-1-phosphate uridylyltransferase: galU (ASN_3743).
* N-Acetyl-alpha-D-glucosamine 1-phosphate => UDP-N-acetyl-alpha-D-glucosamine. UTP + N-Acetyl-alpha-D-glucosamine 1-phosphate <=> Diphosphate + UDP-N-acetyl-alpha-D-glucosamine (R00416, EC 2.7.7.23). Catalysed by bifunctional UDP-N-acetylglucosamine pyrophosphorylase / glucosamine-1-phosphate N-acetyltransferase: glmU (ASN_3110).

## Other genes on the map
* galE (ASN_313): UDP-glucose 4-epimerase [K01784; EC 5.1.3.2]
* glf (ASN_2953): UDP-galactopyranose mutase [K01854; EC 5.4.99.9]
* glf (ASN_3813): UDP-galactopyranose mutase [K01854; EC 5.4.99.9]
* ASN_2304: UDP-N-acetylglucosamine 4-epimerase [K08679; EC 5.1.3.6]
* manB (ASN_2528): phosphomannomutase [K01840; EC 5.4.2.8]
* algC (ASN_3742): phosphomannomutase [K01840; EC 5.4.2.8]

## Compounds on the reference map, across all species
UDP-glucose; UDP-N-acetyl-alpha-D-glucosamine; UDP-alpha-D-galactose; D-Fructose 6-phosphate; GDP-mannose; D-Glucose 1-phosphate; CMP-N-acetylneuraminate; UDP-glucuronate; UDP-N-acetyl-D-galactosamine; N-Acetylneuraminate; D-Mannose 6-phosphate; GDP-L-fucose; CDP-glucose; UDP-D-galacturonate; D-Mannose 1-phosphate; N-Acetyl-D-mannosamine; dTDP-4-dehydro-beta-L-rhamnose; dTDP-glucose; UDP-N-acetyl-D-mannosamine; CDP-4-dehydro-6-deoxy-D-glucose; GDP-4-dehydro-6-deoxy-D-mannose; CDP-abequose; UDP-L-iduronate; GDP-6-deoxy-D-talose; GDP-6-deoxy-D-mannose; dTDP-6-deoxy-beta-L-talose; dTDP-L-rhamnose; CDP-3,6-dideoxy-D-glucose; CDP-3,6-dideoxy-D-mannose; UDP-alpha-D-galactofuranose; dTDP-4-amino-4,6-dideoxy-D-glucose; CDP-4-dehydro-3,6-dideoxy-D-glucose; dTDP-4-amino-4,6-dideoxy-D-galactose; N-Acetyl-alpha-D-glucosamine 1-phosphate; UDP-N-acetyl-2-amino-2-deoxy-D-glucuronate; UDP-2-acetamido-4-dehydro-2,6-dideoxyglucose; UDP-2-acetamido-4-amino-2,4,6-trideoxy-alpha-D-glucose; dTDP-4-acetamido-4,6-dideoxy-D-glucose; UDP-N-acetyl-D-mannosaminouronate; dTDP-D-fucose; dTDP-4-oxo-6-deoxy-D-glucose; dTDP-3-oxo-6-deoxy-D-glucose; dTDP-3-amino-3,6-dideoxy-D-glucose; UDP-N-acetyl-D-galactosaminuronic acid; CDP-4-dehydro-3,6-dideoxy-D-glucose epimer; CDP-ascarylose; UDP-2,3-diacetamido-2,3-dideoxy-alpha-D-glucuronate; UDP-2,3-diacetamido-2,3-dideoxy-alpha-D-mannuronate; UDP-2-acetamido-2,6-dideoxy-beta-L-arabino-hexos-4-ulose; dTDP-3-amino-3,6-dideoxy-alpha-D-galactopyranose; dTDP-3-dehydro-6-deoxy-alpha-D-galactopyranose; UDP-4-amino-4,6-dideoxy-N-acetyl-beta-L-altrosamine; UDP-2,4-bis(acetamido)-2,4,6-trideoxy-beta-L-altropyranose; 2,4-Bis(acetamido)-2,4,6-trideoxy-beta-L-altropyranose; Pseudaminic acid; CMP-pseudaminic acid; dTDP-3-acetamido-3,6-dideoxy-alpha-D-galactopyranose; UDP-2-acetamido-3-amino-2,3-dideoxy-alpha-D-glucuronate; UDP-2-acetamido-2-deoxy-alpha-D-ribo-hex-3-uluronate; dTDP-4-acetamido-4,6-dideoxy-alpha-D-galactose; GDP-4-dehydro-3,6-dideoxy-alpha-D-mannose; GDP-beta-L-colitose; GDP-4-amino-4,6-dideoxy-alpha-D-mannose; GDP-4-acetamido-4,6-dideoxy-alpha-D-mannose; dTDP-alpha-D-fucofuranose; UDP-2-acetamido-2,6-dideoxy-beta-L-talose; UDP-2-acetamido-2,6-dideoxy-beta-L-lyxo-4-hexulose; UDP-N-acetyl-beta-L-fucosamine; UDP-2-acetamido-2-deoxy-alpha-D-galacturonamide; UDP-2,3-dideoxy-2-acetamido-3-acetamidino-alpha-D-mannuronic acid; UDP-2-acetamido-4-(D-alanylamino)-2,4,6-trideoxy-alpha-D-glucopyranose; UDP-2-acetamido-4-(D-alanylamino)-2,4,6-trideoxy-alpha-D-mannopyranose; 2-Acetamido-4-(D-alanylamino)-2,4,6-trideoxy-D-mannopyranose; 5-N-Acetyl-7-N-(D-alanyl)-legionaminic acid; CMP-5-N-acetyl-7-N-(D-alanyl)-legionaminic acid; UDP-2,4-diacetamido-2,4,6-trideoxy-beta-L-idose; UDP-2,4-diacetamido-2,4,6-trideoxy-beta-L-gulose; 2,4-Diacetamido-2,4,6-trideoxy-beta-L-gulose; 5,7-Diacetamido-3,5,7,9-tetradeoxy-L-glycero-D-galacto-non-2-ulosonic acid; CMP-5,7-diacetamido-3,5,7,9-tetradeoxy-L-glycero-D-galacto-non-2-ulosonic acid; dTDP-3-acetamido-3,6-dideoxy-alpha-D-glucose; UDP-2-acetamido-2,6-dideoxy-beta-L-mannose; UDP-2-acetamido-2,6-dideoxy-beta-L-glucose; UDP-2-acetamido-2,6-dideoxy-alpha-D-galactose; UDP-2-acetamido-2,6-dideoxy-alpha-D-glucose; UDP-2,6-dideoxy-2-acetamidino-beta-L-galactose; UDP-4-amino-4,6-dideoxy-N-acetyl-beta-L-idosamine; GDP-N-formyl-alpha-D-perosamine; UDP-2-acetamido-4-amino-2,4,6-trideoxy-D-galactose; UDP-2-acetamido-2-deoxy-L-altruronic acid

This pathway is O-Antigen nucleotide sugar biosynthesis - Acetobacter senegalensis.
KEGG pathway asz00541
Class: Metabolism > Glycan biosynthesis and metabolism

The O-antigen is a repetitive glycan polymer with a repeat unit of two to six sugar residues, and comprises the outermost and immunogenic domain of the lipopolysaccharide (map00540). Most of the sugar residues are derived from nucleotide sugars and the genes for their biosynthesis seem to be well conserved among Gram-negative bacterial species. They include UDP-sugars synthesized from Glc-1P via UDP-Glc or from GlcNAc-1P via UDP-GlcNAc, GDP-sugars synthesized from Fru-6P via GDP-Man, and dTDP-sugars and CDP-sugars synthesized from Glc-1P via dTDP-Glc and CDP-Glc, respectively. CMP-sugars are also synthesized from UDP-GlcNAc. The O-antigen nucleotide sugar biosynthesis genes often form gene clusters with glycosyltransferase genes and other processing genes such as for translocation and polymerization.

## Modules complete in this genome
* dTDP-L-Rha biosynthesis, Glc-1P => dTDP-L-Rha (M00793)

## Related pathways
* Amino sugar and nucleotide sugar metabolism
